Organism: Colletotrichum sublineola. Proteins placed by automatic annotation (unreviewed entries).

Other members. Genes: CSUB01_04818 (A0A066XHS6)

Pathway: S-adenosylmethioninamine biosynthesis (amine and polyamine biosynthesis) in Colletotrichum sublineola.
